Glycerol fermentation in Botrytis elliptica

Class: Polyol metabolism. Proteins placed by automatic annotation (unreviewed entries).

Sub-pathway: glycerone phosphate from glycerol (oxidative route)
Step 2 of 2: glycerone kinase (EC 2.7.1.29); triokinase (EC 2.7.1.28). Genes: BELL_0136g00110 (A0A4Z1JU63)
  dihydroxyacetone + ATP = dihydroxyacetone phosphate + ADP + H(+) [RHEA:15773]
  D-glyceraldehyde + ATP = D-glyceraldehyde 3-phosphate + ADP + H(+) [RHEA:13941]
